Exopolysaccharide biosynthesis - Stenotrophomonas sp. KCTC 12332
KEGG pathway stek00543
Organism: Stenotrophomonas sp. KCTC 12332 (Prokaryotes > Bacteria > other Gammaproteobacteria > Stenotrophomonas)
Derived from the reference map by orthology, which does not show that the pathway is active here.
Class: Metabolism > Glycan biosynthesis and metabolism

Genes
  AXG53_14615: undecaprenyl-phosphate glucose phosphotransferase [K20997]
  AXG53_14610: glycosyl transferase [K25205]
  AXG53_14595: hypothetical protein [K20999]
  AXG53_14585: glycosyl transferase [K21001]
  AXG53_14580: hypothetical protein [K21002]
